spermine and spermidine degradation I

Organism: Sphagnum fallax
Source: SfallaxCyc enzyme list, placed on PMN pathways by enzyme name (computationally predicted pathway/genome database)

Identifier: PWY-6117
Synonyms: polyamine degradation I
Pathway class: Spermine and Spermidine Degradation
Expected taxonomic range: Opisthokonta; Apicomplexa
References: PMID 13678416, 16756494, 15221502, 17371265

Summary (from the reference record of this pathway):
General Background Polyamines such as spermine and spermidine are required for normal cellular function through their interaction with cellular macromolecules. They are critical regulators of cell growth, differentiation and death. Their metabolism is complex and many mechanisms regulate their levels to maintain polyamine homeostasis, including transcriptional, translational and post-translational regulation. Polyamine research has been of particular interest in the development of drugs to treat parasitic infections and cancer. Polyamines are found in all forms of life with the exception of the Methanobacteriales and Halobacteriales orders of archaea. In eukaryotic cells, the three polyamines spermine, spermidine and putrescine are biosynthesized from L-arginine (via L-ornithine) and L-methionine (see pathways spermine biosynthesis, spermidine biosynthesis I and putrescine biosynthesis III). Their degradation has been described as a retroconversion (or counter-conversion) of the biosynthetic process. Reviewed in [PMID 13678416] and [PMID 16756494]. Also see putrescine degradation III. About This Pathway In mammalian cells, the main mechanism for spermine and spermidine degradation involves the use of acetyl-CoA to convert them to N1-acetylated derivatives in the cytosol (a rate-limiting, or regulatory step) controlled by the inducible enzyme spermidine/spermine N1-acetyltransferase. This is followed by oxidation of the N1-acetylated derivatives in perosxisomes by a peroxisomal polyamine oxidase that has a preference for acetylated substrates. In addition, a cytosolic spermine oxidase degrades spermine to spermidine. The 3-aminopropanal formed in this reaction is an intermediate in β-alanine biosynthesis (see β-alanine biosynthesis I and β-alanine biosynthesis). The metabolic fate of 3-acetamidopropanal is unclear, although it may be metabolized within peroxisomes by aldehyde and alcohol dehydrogenases and may give rise to β-alanine via EC 3.5.1.21 (reviewed in [PMID 15221502]). Hydrogen peroxide may be degraded by peroxisomal catalase. In addition to their retroconversion to spermidine or putrescine, the N1-acetylated derivatives are also be exported from normal cells into the extracellular environment, as is putrescine. However, they are found in high concentration inside cancer cells, which links altered polyamine metabolism with carcinogenesis. This is an active field of research. The direct conversion of spermine to spermidine without acetylation, via spermine oxidase, is a more recent discovery and its significance to polyamine metabolism is under investigation. Reviewed in [PMID 13678416, 16756494] and [PMID 17371265].

Reaction steps:
1. acetyl-CoA + spermine => N1-acetylspermine + coenzyme A + H+ (EC 2.3.1.57; RXN-9939)
   no enzyme is linked to this step in the database
2. N1-acetylspermine + dioxygen + H2O => spermidine + 3-acetamidopropanal + hydrogen peroxide (EC 1.5.3.13; RXN-9940)
   no enzyme is linked to this step in the database
3. spermine + dioxygen + H2O => spermidine + 3-aminopropanal + hydrogen peroxide (EC 1.5.3.17, 1.5.3.16; RXN-9015)
   enzyme: spermine oxidase, encoded by Sphfalx13G031600, Sphfalx06G089400, Sphfalx06G101200, Sphfalx14G086100, Sphfalx01G200000, Sphfalx16G081400, Sphfalx18G042700
4. acetyl-CoA + spermidine => N1-acetylspermidine + H+ + coenzyme A (EC 2.3.1.57; SPERMACTRAN-RXN)
   enzyme: diamine N-acetyltransferase, encoded by Sphfalx08G022000, Sphfalx09G058100
   follows step 2
5. N1-acetylspermidine + dioxygen + H2O => putrescine + 3-acetamidopropanal + hydrogen peroxide (EC 1.5.3.13, 1.5.3.17; RXN-12091)
   enzyme: N1-acetylspermidine oxidase, encoded by Sphfalx13G031600, Sphfalx06G089400, Sphfalx06G101200, Sphfalx14G086100, Sphfalx01G200000, Sphfalx16G081400, Sphfalx18G042700

Genes (9): Sphfalx13G031600, Sphfalx06G089400, Sphfalx06G101200, Sphfalx14G086100, Sphfalx01G200000, Sphfalx16G081400, Sphfalx18G042700, Sphfalx08G022000, Sphfalx09G058100
